MapMan bin: Redox homeostasis > thiol-based redox regulation
Species: Secale cereale
Database: MapMan bin assignment (PLAZA 5.0)
Identifier: 10.4
Parent bin: Redox homeostasis
Child terms with annotated genes: Redox homeostasis > thiol-based redox regulation > thioredoxin reductase activities (9); Redox homeostasis > thiol-based redox regulation > peroxiredoxin activities (12); Redox homeostasis > thiol-based redox regulation > thioredoxin activities (27); Redox homeostasis > thiol-based redox regulation > methionine sulfoxide reductase activities (8)

Redox homeostasis > thiol-based redox regulation > thioredoxin reductase activities (9):
GWHGASIY006850, GWHGASIY009775, GWHGASIY009915, GWHGASIY020339, GWHGASIY023472, GWHGASIY023953, GWHGASIY025783, GWHGASIY032418, GWHGASIY032437

Redox homeostasis > thiol-based redox regulation > peroxiredoxin activities (12):
GWHGASIY014740, GWHGASIY021211, GWHGASIY016471, GWHGASIY008725, GWHGASIY031613, GWHGASIY003136, GWHGASIY021213, GWHGASIY040361, GWHGASIY016469, GWHGASIY007124, GWHGASIY021200, GWHGASIY021201

Redox homeostasis > thiol-based redox regulation > thioredoxin activities (27):
- GWHGASIY001460
- GWHGASIY001611
- GWHGASIY003921
- GWHGASIY004323
- GWHGASIY008152
- GWHGASIY009830
- GWHGASIY010408
- GWHGASIY010719
- GWHGASIY010720
- GWHGASIY010881
- GWHGASIY016248
- GWHGASIY017189
- GWHGASIY018681
- GWHGASIY018682
- GWHGASIY024312
- GWHGASIY026099
- GWHGASIY027781
- GWHGASIY033387
- GWHGASIY034081
- GWHGASIY034200
- GWHGASIY035190
- GWHGASIY035790
- GWHGASIY036111
- GWHGASIY038970
- GWHGASIY041450
- GWHGASIY042435
- GWHGASIY042608

Redox homeostasis > thiol-based redox regulation > methionine sulfoxide reductase activities (8):
GWHGASIY002856 GWHGASIY003328 GWHGASIY003332 GWHGASIY009362 GWHGASIY015355 GWHGASIY022092 GWHGASIY033488 GWHGASIY039852
